One subsystem of Candida_intermedia (sint-GEM), a genome-scale metabolic model of Sungouiella intermedia: 587 reactions and 231 genes (part 3 of 4).

reaction | equation | compartment | EC | gene rule | PMID
elongase II (3-oxooctadecanoyl-CoA) | malonyl-CoA + H+ + palmitoyl-CoA -> carbon dioxide + coenzyme A + 3-oxooctadecanoyl-CoA | endoplasmic reticulum membrane | 2.3.1.199 | YCR034W [Candida_intermedia@Seq_339] | 22345606
B-ketoacyl-CoA reductase (3-hydroxyoctadecanoyl-CoA) | H+ + 3-oxooctadecanoyl-CoA + NADPH -> NADP(+) + 3-hydroxyoctadecanoyl-CoA | endoplasmic reticulum membrane | 1.1.1.330 | YBR159W [Candida_intermedia@Seq_1205] | 22345606
B-hydroxyacyl-CoA dehydratase (trans-octadec-2-enoyl-CoA) | 3-hydroxyoctadecanoyl-CoA <-> H2O + trans-octadec-2-enoyl-CoA | endoplasmic reticulum membrane | 4.2.1.134 | YJL097W [Candida_intermedia@Seq_1867] | 22345606
trans-2-enoyl-CoA reductase (n-C18:0CoA) | H+ + NADPH + trans-octadec-2-enoyl-CoA -> stearoyl-CoA + NADP(+) | endoplasmic reticulum membrane | 1.3.1.93 | YDL015C [Candida_intermedia@Seq_1091] | 22345606
elongase II or III (3-oxoicosanoyl-CoA) | malonyl-CoA + H+ + stearoyl-CoA -> carbon dioxide + coenzyme A + 3-oxoicosanoyl-CoA | endoplasmic reticulum membrane | 2.3.1.199 | YCR034W [Candida_intermedia@Seq_339] or YLR372W [Candida_intermedia@Seq_4134] | 22345606
B-ketoacyl-CoA reductase (3-hydroxyicosanoyl-CoA) | H+ + 3-oxoicosanoyl-CoA + NADPH -> NADP(+) + 3-hydroxyicosanoyl-CoA | endoplasmic reticulum membrane | 1.1.1.330 | YBR159W [Candida_intermedia@Seq_1205] | 22345606
B-hydroxyacyl-CoA dehydratase (trans-icos-2-enoyl-CoA) | 3-hydroxyicosanoyl-CoA <-> H2O + trans-icos-2-enoyl-CoA | endoplasmic reticulum membrane | 4.2.1.134 | YJL097W [Candida_intermedia@Seq_1867] | 22345606
trans-2-enoyl-CoA reductase (n-C20:0CoA) | H+ + NADPH + trans-icos-2-enoyl-CoA -> icosanoyl-CoA + NADP(+) | endoplasmic reticulum membrane | 1.3.1.93 | YDL015C [Candida_intermedia@Seq_1091] | 22345606
elongase II or III (3-oxodocosanoyl-CoA) | malonyl-CoA + H+ + icosanoyl-CoA -> carbon dioxide + coenzyme A + 3-oxodocosanoyl-CoA | endoplasmic reticulum membrane | 2.3.1.199 | YCR034W [Candida_intermedia@Seq_339] or YLR372W [Candida_intermedia@Seq_4134] | 22345606
B-ketoacyl-CoA reductase (3-hydroxydocosanoyl-CoA) | H+ + 3-oxodocosanoyl-CoA + NADPH -> NADP(+) + 3-hydroxydocosanoyl-CoA | endoplasmic reticulum membrane | 1.1.1.330 | YBR159W [Candida_intermedia@Seq_1205] | 22345606
B-hydroxyacyl-CoA dehydratase (trans-docos-2-enoyl-CoA) | 3-hydroxydocosanoyl-CoA <-> H2O + trans-docos-2-enoyl-CoA | endoplasmic reticulum membrane | 4.2.1.134 | YJL097W [Candida_intermedia@Seq_1867] | 22345606
trans-2-enoyl-CoA reductase (n-C22:0CoA) | H+ + NADPH + trans-docos-2-enoyl-CoA -> docosanoyl-CoA + NADP(+) | endoplasmic reticulum membrane | 1.3.1.93 | YDL015C [Candida_intermedia@Seq_1091] | 22345606
elongase II or III (3-oxotetracosanoyl-CoA) | malonyl-CoA + H+ + docosanoyl-CoA -> carbon dioxide + coenzyme A + 3-oxotetracosanoyl-CoA | endoplasmic reticulum membrane | 2.3.1.199 | YCR034W [Candida_intermedia@Seq_339] or YLR372W [Candida_intermedia@Seq_4134] | 22345606
B-ketoacyl-CoA reductase (3-hydroxytetracosanoyl-CoA) | H+ + 3-oxotetracosanoyl-CoA + NADPH -> NADP(+) + 3-hydroxytetracosanoyl-CoA | endoplasmic reticulum membrane | 1.1.1.330 | YBR159W [Candida_intermedia@Seq_1205] | 22345606
B-hydroxyacyl-CoA dehydratase (trans-tetracos-2-enoyl-CoA) | 3-hydroxytetracosanoyl-CoA <-> H2O + trans-tetracos-2-enoyl-CoA | endoplasmic reticulum membrane | 4.2.1.134 | YJL097W [Candida_intermedia@Seq_1867] | 22345606
trans-2-enoyl-CoA reductase (n-C24:0CoA) | H+ + NADPH + trans-tetracos-2-enoyl-CoA -> tetracosanoyl-CoA + NADP(+) | endoplasmic reticulum membrane | 1.3.1.93 | YDL015C [Candida_intermedia@Seq_1091] | 22345606
elongase III (3-oxohexacosanoyl-CoA) | malonyl-CoA + H+ + tetracosanoyl-CoA -> carbon dioxide + coenzyme A + 3-oxohexacosanoyl-CoA | endoplasmic reticulum membrane | 2.3.1.199 | YLR372W [Candida_intermedia@Seq_4134] | 22345606
B-ketoacyl-CoA reductase ((S)-3-hydroxyhexacosanoyl-CoA) | H+ + 3-oxohexacosanoyl-CoA + NADPH -> NADP(+) + (S)-3-hydroxyhexacosanoyl-CoA | endoplasmic reticulum membrane | 1.1.1.330 | YBR159W [Candida_intermedia@Seq_1205] | 22345606
B-hydroxyacyl-CoA dehydratase (trans-hexacos-2-enoyl-CoA) | (S)-3-hydroxyhexacosanoyl-CoA <-> H2O + trans-hexacos-2-enoyl-CoA | endoplasmic reticulum membrane | 4.2.1.134 | YJL097W [Candida_intermedia@Seq_1867] | 22345606
trans-2-enoyl-CoA reductase (n-C26:0CoA) | H+ + NADPH + trans-hexacos-2-enoyl-CoA -> NADP(+) + hexacosanoyl-CoA | endoplasmic reticulum membrane | 1.3.1.93 | YDL015C [Candida_intermedia@Seq_1091] | 22345606
glycerol-3-phosphate acyltransferase (18:0), ER membrane | stearoyl-CoA + glycerol 3-phosphate -> coenzyme A + 1-acyl-sn-glycerol 3-phosphate (18:0) | endoplasmic reticulum membrane | 2.3.1.15, 2.3.1.42 | YBL011W [Candida_intermedia@Seq_3336] or YBL011W [Candida_intermedia@Seq_4643] | 22345606
1-acyl-sn-glycerol-3-phosphate acyltransferase (1-18:0, 2-18:1), ER membrane | oleoyl-CoA + 1-acyl-sn-glycerol 3-phosphate (18:0) -> coenzyme A + phosphatidate (1-18:0, 2-18:1) | endoplasmic reticulum membrane | 2.3.1.23, 2.3.1.51 | YDL052C [Candida_intermedia@Seq_465] | 22345606
PA phosphatase (1-18:0, 2-18:1), ER membrane | H2O + phosphatidate (1-18:0, 2-18:1) -> phosphate + diglyceride (1-18:0, 2-18:1) | endoplasmic reticulum membrane | 3.1.3.4 | YMR165C [Candida_intermedia@Seq_291] | 22345606
DAG kinase (1-18:0, 2-18:1), ER membrane | diglyceride (1-18:0, 2-18:1) + CTP -> H+ + phosphatidate (1-18:0, 2-18:1) + CDP | endoplasmic reticulum membrane | 2.7.1.174 | YOR311C [Candida_intermedia@Seq_4617] | 22345606
CDP-diacylglycerol synthase (1-18:0, 2-18:1), ER membrane | H+ + phosphatidate (1-18:0, 2-18:1) + CTP <-> diphosphate + CDP-diacylglycerol (1-18:0, 2-18:1) | endoplasmic reticulum membrane | 2.7.7.41 | YBR029C [Candida_intermedia@Seq_2170] | 22345606
PS synthase (1-18:0, 2-18:1), ER membrane | CDP-diacylglycerol (1-18:0, 2-18:1) + L-serine -> H+ + CMP + phosphatidyl-L-serine (1-18:0, 2-18:1) | endoplasmic reticulum membrane | 2.7.8.8 | YER026C [Candida_intermedia@Seq_3269] | 22345606
ethanolaminephosphotransferase (1-18:0, 2-18:1), ER membrane | diglyceride (1-18:0, 2-18:1) + CDP-ethanolamine -> H+ + CMP + phosphatidylethanolamine (1-18:0, 2-18:1) | endoplasmic reticulum membrane | 2.7.8.1, 2.7.8.2 | YNL130C [Candida_intermedia@Seq_936] | 22345606
PE methyltransferase (1-18:0, 2-18:1), ER membrane | S-adenosyl-L-methionine + phosphatidylethanolamine (1-18:0, 2-18:1) -> H+ + S-adenosyl-L-homocysteine + phosphatidyl-N-methylethanolamine (1-18:0, 2-18:1) | endoplasmic reticulum membrane | 2.1.1.17, 2.1.1.71 | YGR157W [Candida_intermedia@Seq_1775] or YJR073C [Candida_intermedia@Seq_2713] | 22345606
phosphatidyl-N-methylethanolamine methyltransferase (1-18:0, 2-18:1), ER membrane | S-adenosyl-L-methionine + phosphatidyl-N-methylethanolamine (1-18:0, 2-18:1) -> H+ + S-adenosyl-L-homocysteine + phosphatidyl-N,N-dimethylethanolamine (1-18:0, 2-18:1) | endoplasmic reticulum membrane | 2.1.1.17, 2.1.1.71 | YJR073C [Candida_intermedia@Seq_2713] | 22345606
phosphatidyl-N,N-dimethylethanolamine methyltransferase (1-18:0, 2-18:1), ER membrane | S-adenosyl-L-methionine + phosphatidyl-N,N-dimethylethanolamine (1-18:0, 2-18:1) -> H+ + S-adenosyl-L-homocysteine + phosphatidylcholine (1-18:0, 2-18:1) | endoplasmic reticulum membrane | 2.1.1.17, 2.1.1.71 | YJR073C [Candida_intermedia@Seq_2713] | 22345606
cholinephosphotransferase (1-18:0, 2-18:1), ER membrane | diglyceride (1-18:0, 2-18:1) + CDP-choline -> H+ + CMP + phosphatidylcholine (1-18:0, 2-18:1) | endoplasmic reticulum membrane | 2.7.8.1, 2.7.8.2 | YNL130C [Candida_intermedia@Seq_936] | 22345606
dihydroxyacetone phosphate acyltransferase (18:0), ER membrane | stearoyl-CoA + dihydroxyacetone phosphate -> coenzyme A + acylglycerone phosphate (18:0) | endoplasmic reticulum membrane | 2.3.1.15, 2.3.1.42 | YBL011W [Candida_intermedia@Seq_3336] or YBL011W [Candida_intermedia@Seq_4643] | 22345606
glycerol-3-phosphate acyltransferase (16:0), ER membrane | palmitoyl-CoA + glycerol 3-phosphate -> coenzyme A + 1-acyl-sn-glycerol 3-phosphate (16:0) | endoplasmic reticulum membrane | 2.3.1.15, 2.3.1.42 | YBL011W [Candida_intermedia@Seq_3336] or YBL011W [Candida_intermedia@Seq_4643] | 22345606
1-acyl-sn-glycerol-3-phosphate acyltransferase (1-16:0, 2-18:1), ER membrane | oleoyl-CoA + 1-acyl-sn-glycerol 3-phosphate (16:0) -> coenzyme A + phosphatidate (1-16:0, 2-18:1) | endoplasmic reticulum membrane | 2.3.1.23, 2.3.1.51 | YDL052C [Candida_intermedia@Seq_465] | 22345606
PA phosphatase (1-16:0, 2-18:1), ER membrane | H2O + phosphatidate (1-16:0, 2-18:1) -> phosphate + diglyceride (1-16:0, 2-18:1) | endoplasmic reticulum membrane | 3.1.3.4 | YMR165C [Candida_intermedia@Seq_291] | 22345606
DAG kinase (1-16:0, 2-18:1), ER membrane | diglyceride (1-16:0, 2-18:1) + CTP -> H+ + phosphatidate (1-16:0, 2-18:1) + CDP | endoplasmic reticulum membrane | 2.7.1.174 | YOR311C [Candida_intermedia@Seq_4617] | 22345606
CDP-diacylglycerol synthase (1-16:0, 2-18:1), ER membrane | H+ + phosphatidate (1-16:0, 2-18:1) + CTP <-> diphosphate + CDP-diacylglycerol (1-16:0, 2-18:1) | endoplasmic reticulum membrane | 2.7.7.41 | YBR029C [Candida_intermedia@Seq_2170] | 22345606
PS synthase (1-16:0, 2-18:1), ER membrane | CDP-diacylglycerol (1-16:0, 2-18:1) + L-serine -> H+ + CMP + phosphatidyl-L-serine (1-16:0, 2-18:1) | endoplasmic reticulum membrane | 2.7.8.8 | YER026C [Candida_intermedia@Seq_3269] | 22345606
ethanolaminephosphotransferase (1-16:0, 2-18:1), ER membrane | diglyceride (1-16:0, 2-18:1) + CDP-ethanolamine -> H+ + CMP + phosphatidylethanolamine (1-16:0, 2-18:1) | endoplasmic reticulum membrane | 2.7.8.1, 2.7.8.2 | YNL130C [Candida_intermedia@Seq_936] | 22345606
PE methyltransferase (1-16:0, 2-18:1), ER membrane | S-adenosyl-L-methionine + phosphatidylethanolamine (1-16:0, 2-18:1) -> H+ + S-adenosyl-L-homocysteine + phosphatidyl-N-methylethanolamine (1-16:0, 2-18:1) | endoplasmic reticulum membrane | 2.1.1.17, 2.1.1.71 | YGR157W [Candida_intermedia@Seq_1775] or YJR073C [Candida_intermedia@Seq_2713] | 22345606
phosphatidyl-N-methylethanolamine methyltransferase (1-16:0, 2-18:1), ER membrane | S-adenosyl-L-methionine + phosphatidyl-N-methylethanolamine (1-16:0, 2-18:1) -> H+ + S-adenosyl-L-homocysteine + phosphatidyl-N,N-dimethylethanolamine (1-16:0, 2-18:1) | endoplasmic reticulum membrane | 2.1.1.17, 2.1.1.71 | YJR073C [Candida_intermedia@Seq_2713] | 22345606
phosphatidyl-N,N-dimethylethanolamine methyltransferase (1-16:0, 2-18:1), ER membrane | S-adenosyl-L-methionine + phosphatidyl-N,N-dimethylethanolamine (1-16:0, 2-18:1) -> H+ + S-adenosyl-L-homocysteine + phosphatidylcholine (1-16:0, 2-18:1) | endoplasmic reticulum membrane | 2.1.1.17, 2.1.1.71 | YJR073C [Candida_intermedia@Seq_2713] | 22345606
cholinephosphotransferase (1-16:0, 2-18:1), ER membrane | diglyceride (1-16:0, 2-18:1) + CDP-choline -> H+ + CMP + phosphatidylcholine (1-16:0, 2-18:1) | endoplasmic reticulum membrane | 2.7.8.1, 2.7.8.2 | YNL130C [Candida_intermedia@Seq_936] | 22345606
dihydroxyacetone phosphate acyltransferase (16:0), ER membrane | palmitoyl-CoA + dihydroxyacetone phosphate -> coenzyme A + acylglycerone phosphate (16:0) | endoplasmic reticulum membrane | 2.3.1.15, 2.3.1.42 | YBL011W [Candida_intermedia@Seq_3336] or YBL011W [Candida_intermedia@Seq_4643] | 22345606
peroxisomal acyl-CoA thioesterase (16:1) | H2O + palmitoleoyl-CoA(4-) -> coenzyme A + H+ + palmitoleate | peroxisome | 3.1.2.2 | YJR019C [Candida_intermedia@Seq_126] or YJR019C [Candida_intermedia@Seq_2848] or YJR019C [Candida_intermedia@Seq_4716] | 16490786
peroxisomal acyl-CoA thioesterase (18:1) | H2O + oleoyl-CoA -> coenzyme A + H+ + oleate | peroxisome | 3.1.2.2 | YJR019C [Candida_intermedia@Seq_126] or YJR019C [Candida_intermedia@Seq_2848] or YJR019C [Candida_intermedia@Seq_4716] | 16490786
acyl-CoA oxidase (palmitoleoyl-CoA) | oxygen + palmitoleoyl-CoA(4-) -> hydrogen peroxide + trans-2,cis-9-hexadecadienoyl-CoA | peroxisome | 1.3.3.6 | YGL205W [Candida_intermedia@Seq_2351] or YGL205W [Candida_intermedia@Seq_73] | 12697341
acyl-CoA oxidase (oleoyl-CoA) | oleoyl-CoA + oxygen -> hydrogen peroxide + trans-2,cis-9-octadecadienoyl-CoA | peroxisome | 1.3.3.6 | YGL205W [Candida_intermedia@Seq_2351] or YGL205W [Candida_intermedia@Seq_73] | 12697341
acetyl-CoA C-acyltransferase (acetyl-CoA) | coenzyme A + acetoacetyl-CoA -> 2 acetyl-CoA | peroxisome | 2.3.1.16 | YIL160C [Candida_intermedia@Seq_4462] | 12697341
acetyl-CoA C-acyltransferase (butanoyl-CoA) | coenzyme A + 3-oxohexanoyl-CoA -> acetyl-CoA + butanoyl-CoA | peroxisome | 2.3.1.16 | YIL160C [Candida_intermedia@Seq_4462] | 12697341
peroxisomal acyl-CoA thioesterase (4:0) | H2O + butanoyl-CoA -> coenzyme A + H+ + butyrate | peroxisome | 3.1.2.2 | YJR019C [Candida_intermedia@Seq_126] or YJR019C [Candida_intermedia@Seq_2848] or YJR019C [Candida_intermedia@Seq_4716] | 16490786
acyl-CoA oxidase (butanoyl-CoA) | oxygen + butanoyl-CoA -> hydrogen peroxide + but-2-enoyl-CoA | peroxisome | 1.3.3.6 | YGL205W [Candida_intermedia@Seq_2351] or YGL205W [Candida_intermedia@Seq_73] | 12697341
acetyl-CoA C-acyltransferase (hexanoyl-CoA) | coenzyme A + 3-oxooctanoyl-CoA -> acetyl-CoA + hexanoyl-CoA | peroxisome | 2.3.1.16 | YIL160C [Candida_intermedia@Seq_4462] | 12697341
peroxisomal acyl-CoA thioesterase (6:0) | H2O + hexanoyl-CoA -> coenzyme A + H+ + hexanoate | peroxisome | 3.1.2.2 | YJR019C [Candida_intermedia@Seq_126] or YJR019C [Candida_intermedia@Seq_2848] or YJR019C [Candida_intermedia@Seq_4716] | 16490786
acyl-CoA oxidase (hexanoyl-CoA) | oxygen + hexanoyl-CoA -> hydrogen peroxide + trans-hex-2-enoyl-CoA | peroxisome | 1.3.3.6 | YGL205W [Candida_intermedia@Seq_2351] or YGL205W [Candida_intermedia@Seq_73] | 12697341
acetyl-CoA C-acyltransferase (stearoyl-CoA) | coenzyme A + 3-oxoicosanoyl-CoA -> acetyl-CoA + stearoyl-CoA | peroxisome | 2.3.1.16 | YIL160C [Candida_intermedia@Seq_4462] | 12697341
acyl-CoA oxidase (octadecanoyl-CoA) | oxygen + stearoyl-CoA -> hydrogen peroxide + trans-octadec-2-enoyl-CoA | peroxisome | 1.3.3.6 | YGL205W [Candida_intermedia@Seq_2351] or YGL205W [Candida_intermedia@Seq_73] | -
peroxisomal acyl-CoA thioesterase | H2O + stearoyl-CoA -> coenzyme A + H+ + stearate | peroxisome | 3.1.2.2 | YJR019C [Candida_intermedia@Seq_126] or YJR019C [Candida_intermedia@Seq_2848] or YJR019C [Candida_intermedia@Seq_4716] | 10092594
acetyl-CoA C-acyltransferase (icosanoyl-CoA) | coenzyme A + 3-oxodocosanoyl-CoA -> acetyl-CoA + icosanoyl-CoA | peroxisome | 2.3.1.16 | YIL160C [Candida_intermedia@Seq_4462] | 12697341
acyl-CoA oxidase (icosanoyl-CoA) | oxygen + icosanoyl-CoA -> hydrogen peroxide + trans-icos-2-enoyl-CoA | peroxisome | 1.3.3.6 | YGL205W [Candida_intermedia@Seq_2351] or YGL205W [Candida_intermedia@Seq_73] | 12697341
acetyl-CoA C-acyltransferase (docosanoyl-CoA) | coenzyme A + 3-oxotetracosanoyl-CoA -> acetyl-CoA + docosanoyl-CoA | peroxisome | 2.3.1.16 | YIL160C [Candida_intermedia@Seq_4462] | 12697341
acyl-CoA oxidase (docosanoyl-CoA) | oxygen + docosanoyl-CoA -> hydrogen peroxide + trans-docos-2-enoyl-CoA | peroxisome | 1.3.3.6 | YGL205W [Candida_intermedia@Seq_2351] or YGL205W [Candida_intermedia@Seq_73] | 12697341
acetyl-CoA C-acyltransferase (cis-tetradec-7-enoyl-CoA) | coenzyme A + 3-oxo-cis-hexadec-9-enoyl-CoA -> acetyl-CoA + cis-tetradec-7-enoyl-CoA | peroxisome | 2.3.1.16 | YIL160C [Candida_intermedia@Seq_4462] | 12697341
acyl-CoA oxidase (cis-tetradec-7-enoyl-CoA) | oxygen + cis-tetradec-7-enoyl-CoA -> hydrogen peroxide + trans-2,cis-7-tetradecadienoyl-CoA | peroxisome | 1.3.3.6 | YGL205W [Candida_intermedia@Seq_2351] or YGL205W [Candida_intermedia@Seq_73] | 12697341
acetyl-CoA C-acyltransferase (cis-dodec-5-enoyl-CoA) | coenzyme A + 3-oxo-cis-tetradec-7-enoyl-CoA -> acetyl-CoA + cis-dodec-5-enoyl-CoA | peroxisome | 2.3.1.16 | YIL160C [Candida_intermedia@Seq_4462] | 12697341
acyl-CoA oxidase (cis-dodec-5-enoyl-CoA) | oxygen + cis-dodec-5-enoyl-CoA -> hydrogen peroxide + trans-2,cis-5-dodecadienoyl-CoA | peroxisome | 1.3.3.6 | YGL205W [Candida_intermedia@Seq_2351] or YGL205W [Candida_intermedia@Seq_73] | 12697341
acetyl-CoA C-acyltransferase (cis-dec-3-enoyl-CoA) | coenzyme A + 3-oxo-cis-dodec-5-enoyl-CoA -> acetyl-CoA + cis-dec-3-enoyl-CoA | peroxisome | 2.3.1.16 | YIL160C [Candida_intermedia@Seq_4462] | 12697341
acetyl-CoA C-acyltransferase (cis-hexadec-7-enoyl-CoA) | coenzyme A + 3-oxo-cis-octadec-9-enoyl-CoA -> acetyl-CoA + cis-hexadec-7-enoyl-CoA | peroxisome | 2.3.1.16 | YIL160C [Candida_intermedia@Seq_4462] | 12697341
acyl-CoA oxidase (cis-hexadec-7-enoyl-CoA) | oxygen + cis-hexadec-7-enoyl-CoA -> hydrogen peroxide + trans-2,cis-7-hexadecadienoyl-CoA | peroxisome | 1.3.3.6 | YGL205W [Candida_intermedia@Seq_2351] or YGL205W [Candida_intermedia@Seq_73] | 12697341
acetyl-CoA C-acyltransferase (cis-tetradec-5-enoyl-CoA) | coenzyme A + 3-oxo-cis-hexadec-7-enoyl-CoA -> acetyl-CoA + cis-tetradec-5-enoyl-CoA | peroxisome | 2.3.1.16 | YIL160C [Candida_intermedia@Seq_4462] | 12697341
acyl-CoA oxidase (cis-tetradec-5-enoyl-CoA) | oxygen + cis-tetradec-5-enoyl-CoA -> hydrogen peroxide + trans-2,cis-5-tetradecadienoyl-CoA | peroxisome | 1.3.3.6 | YGL205W [Candida_intermedia@Seq_2351] or YGL205W [Candida_intermedia@Seq_73] | 12697341
acetyl-CoA C-acyltransferase (cis-dodec-3-enoyl-CoA) | coenzyme A + 3-oxo-cis-tetradec-5-enoyl-CoA -> acetyl-CoA + cis-dodec-3-enoyl-CoA | peroxisome | 2.3.1.16 | YIL160C [Candida_intermedia@Seq_4462] | 12697341
glycerol-3-phosphate acyltransferase (16:1), ER membrane | palmitoleoyl-CoA(4-) + glycerol 3-phosphate -> coenzyme A + 1-acyl-sn-glycerol 3-phosphate (16:1) | endoplasmic reticulum membrane | 2.3.1.15, 2.3.1.42 | YBL011W [Candida_intermedia@Seq_3336] or YBL011W [Candida_intermedia@Seq_4643] | 22345606
1-acyl-sn-glycerol-3-phosphate acyltransferase (1-16:1, 2-18:1), ER membrane | oleoyl-CoA + 1-acyl-sn-glycerol 3-phosphate (16:1) -> coenzyme A + phosphatidate (1-16:1, 2-18:1) | endoplasmic reticulum membrane | 2.3.1.23, 2.3.1.51 | YDL052C [Candida_intermedia@Seq_465] | 22345606
PA phosphatase (1-16:1, 2-18:1), ER membrane | H2O + phosphatidate (1-16:1, 2-18:1) -> phosphate + diglyceride (1-16:1, 2-18:1) | endoplasmic reticulum membrane | 3.1.3.4 | YMR165C [Candida_intermedia@Seq_291] | 22345606
DAG kinase (1-16:1, 2-18:1), ER membrane | diglyceride (1-16:1, 2-18:1) + CTP -> H+ + phosphatidate (1-16:1, 2-18:1) + CDP | endoplasmic reticulum membrane | 2.7.1.174 | YOR311C [Candida_intermedia@Seq_4617] | 22345606
CDP-diacylglycerol synthase (1-16:1, 2-18:1), ER membrane | H+ + phosphatidate (1-16:1, 2-18:1) + CTP <-> diphosphate + CDP-diacylglycerol (1-16:1, 2-18:1) | endoplasmic reticulum membrane | 2.7.7.41 | YBR029C [Candida_intermedia@Seq_2170] | 22345606
PS synthase (1-16:1, 2-18:1), ER membrane | CDP-diacylglycerol (1-16:1, 2-18:1) + L-serine -> H+ + CMP + phosphatidyl-L-serine (1-16:1, 2-18:1) | endoplasmic reticulum membrane | 2.7.8.8 | YER026C [Candida_intermedia@Seq_3269] | 22345606
ethanolaminephosphotransferase (1-16:1, 2-18:1), ER membrane | diglyceride (1-16:1, 2-18:1) + CDP-ethanolamine -> H+ + CMP + phosphatidylethanolamine (1-16:1, 2-18:1) | endoplasmic reticulum membrane | 2.7.8.1, 2.7.8.2 | YNL130C [Candida_intermedia@Seq_936] | 22345606
PE methyltransferase (1-16:1, 2-18:1), ER membrane | S-adenosyl-L-methionine + phosphatidylethanolamine (1-16:1, 2-18:1) -> H+ + S-adenosyl-L-homocysteine + phosphatidyl-N-methylethanolamine (1-16:1, 2-18:1) | endoplasmic reticulum membrane | 2.1.1.17, 2.1.1.71 | YGR157W [Candida_intermedia@Seq_1775] or YJR073C [Candida_intermedia@Seq_2713] | 22345606
phosphatidyl-N-methylethanolamine methyltransferase (1-16:1, 2-18:1), ER membrane | S-adenosyl-L-methionine + phosphatidyl-N-methylethanolamine (1-16:1, 2-18:1) -> H+ + S-adenosyl-L-homocysteine + phosphatidyl-N,N-dimethylethanolamine (1-16:1, 2-18:1) | endoplasmic reticulum membrane | 2.1.1.17, 2.1.1.71 | YJR073C [Candida_intermedia@Seq_2713] | 22345606
phosphatidyl-N,N-dimethylethanolamine methyltransferase (1-16:1, 2-18:1), ER membrane | S-adenosyl-L-methionine + phosphatidyl-N,N-dimethylethanolamine (1-16:1, 2-18:1) -> H+ + S-adenosyl-L-homocysteine + phosphatidylcholine (1-16:1, 2-18:1) | endoplasmic reticulum membrane | 2.1.1.17, 2.1.1.71 | YJR073C [Candida_intermedia@Seq_2713] | 22345606
cholinephosphotransferase (1-16:1, 2-18:1), ER membrane | diglyceride (1-16:1, 2-18:1) + CDP-choline -> H+ + CMP + phosphatidylcholine (1-16:1, 2-18:1) | endoplasmic reticulum membrane | 2.7.8.1, 2.7.8.2 | YNL130C [Candida_intermedia@Seq_936] | 22345606
glycerol-3-phosphate acyltransferase (18:1), ER membrane | oleoyl-CoA + glycerol 3-phosphate -> coenzyme A + 1-acyl-sn-glycerol 3-phosphate (18:1) | endoplasmic reticulum membrane | 2.3.1.15, 2.3.1.42 | YBL011W [Candida_intermedia@Seq_3336] or YBL011W [Candida_intermedia@Seq_4643] | 22345606
1-acyl-sn-glycerol-3-phosphate acyltransferase (1-18:1, 2-18:1), ER membrane | oleoyl-CoA + 1-acyl-sn-glycerol 3-phosphate (18:1) -> coenzyme A + phosphatidate (1-18:1, 2-18:1) | endoplasmic reticulum membrane | 2.3.1.23, 2.3.1.51 | YDL052C [Candida_intermedia@Seq_465] | 22345606
PA phosphatase (1-18:1, 2-18:1), ER membrane | H2O + phosphatidate (1-18:1, 2-18:1) -> phosphate + diglyceride (1-18:1, 2-18:1) | endoplasmic reticulum membrane | 3.1.3.4 | YMR165C [Candida_intermedia@Seq_291] | 22345606
DAG kinase (1-18:1, 2-18:1), ER membrane | diglyceride (1-18:1, 2-18:1) + CTP -> H+ + phosphatidate (1-18:1, 2-18:1) + CDP | endoplasmic reticulum membrane | 2.7.1.174 | YOR311C [Candida_intermedia@Seq_4617] | 22345606
CDP-diacylglycerol synthase (1-18:1, 2-18:1), ER membrane | H+ + phosphatidate (1-18:1, 2-18:1) + CTP <-> diphosphate + CDP-diacylglycerol (1-18:1, 2-18:1) | endoplasmic reticulum membrane | 2.7.7.41 | YBR029C [Candida_intermedia@Seq_2170] | 22345606
PS synthase (1-18:1, 2-18:1), ER membrane | CDP-diacylglycerol (1-18:1, 2-18:1) + L-serine -> H+ + CMP + phosphatidyl-L-serine (1-18:1, 2-18:1) | endoplasmic reticulum membrane | 2.7.8.8 | YER026C [Candida_intermedia@Seq_3269] | 22345606
ethanolaminephosphotransferase (1-18:1, 2-18:1), ER membrane | diglyceride (1-18:1, 2-18:1) + CDP-ethanolamine -> H+ + CMP + phosphatidylethanolamine (1-18:1, 2-18:1) | endoplasmic reticulum membrane | 2.7.8.1, 2.7.8.2 | YNL130C [Candida_intermedia@Seq_936] | 22345606
PE methyltransferase (1-18:1, 2-18:1), ER membrane | S-adenosyl-L-methionine + phosphatidylethanolamine (1-18:1, 2-18:1) -> H+ + S-adenosyl-L-homocysteine + phosphatidyl-N-methylethanolamine (1-18:1, 2-18:1) | endoplasmic reticulum membrane | 2.1.1.17, 2.1.1.71 | YGR157W [Candida_intermedia@Seq_1775] or YJR073C [Candida_intermedia@Seq_2713] | 22345606
phosphatidyl-N-methylethanolamine methyltransferase (1-18:1, 2-18:1), ER membrane | S-adenosyl-L-methionine + phosphatidyl-N-methylethanolamine (1-18:1, 2-18:1) -> H+ + S-adenosyl-L-homocysteine + phosphatidyl-N,N-dimethylethanolamine (1-18:1, 2-18:1) | endoplasmic reticulum membrane | 2.1.1.17, 2.1.1.71 | YJR073C [Candida_intermedia@Seq_2713] | 22345606
phosphatidyl-N,N-dimethylethanolamine methyltransferase (1-18:1, 2-18:1), ER membrane | S-adenosyl-L-methionine + phosphatidyl-N,N-dimethylethanolamine (1-18:1, 2-18:1) -> H+ + S-adenosyl-L-homocysteine + phosphatidylcholine (1-18:1, 2-18:1) | endoplasmic reticulum membrane | 2.1.1.17, 2.1.1.71 | YJR073C [Candida_intermedia@Seq_2713] | 22345606
cholinephosphotransferase (1-18:1, 2-18:1), ER membrane | diglyceride (1-18:1, 2-18:1) + CDP-choline -> H+ + CMP + phosphatidylcholine (1-18:1, 2-18:1) | endoplasmic reticulum membrane | 2.7.8.1, 2.7.8.2 | YNL130C [Candida_intermedia@Seq_936] | 22345606
dihydroxyacetone phosphate acyltransferase (16:1), ER membrane | palmitoleoyl-CoA(4-) + dihydroxyacetone phosphate -> coenzyme A + acylglycerone phosphate (16:1) | endoplasmic reticulum membrane | 2.3.1.15, 2.3.1.42 | YBL011W [Candida_intermedia@Seq_3336] or YBL011W [Candida_intermedia@Seq_4643] | 22345606
dihydroxyacetone phosphate acyltransferase (18:1), ER membrane | oleoyl-CoA + dihydroxyacetone phosphate -> coenzyme A + acylglycerone phosphate (18:1) | endoplasmic reticulum membrane | 2.3.1.15, 2.3.1.42 | YBL011W [Candida_intermedia@Seq_3336] or YBL011W [Candida_intermedia@Seq_4643] | 22345606
glycerol-3-phosphate acyltransferase (16:0), lipid particle | glycerol 3-phosphate + palmitoyl-CoA -> coenzyme A + 1-acyl-sn-glycerol 3-phosphate (16:0) | lipid particle | 2.3.1.15, 2.3.1.42 | YBL011W [Candida_intermedia@Seq_3336] or YBL011W [Candida_intermedia@Seq_4643] | 22345606
1-acyl-sn-glycerol-3-phosphate acyltransferase (1-16:0, 2-18:1), lipid particle | oleoyl-CoA + 1-acyl-sn-glycerol 3-phosphate (16:0) -> coenzyme A + phosphatidate (1-16:0, 2-18:1) | lipid particle | 2.3.1.51, 3.1.1.3 | YDL052C [Candida_intermedia@Seq_465] or YKR089C [Candida_intermedia@Seq_2377] | 22345606
glycerol-3-phosphate acyltransferase (16:1), lipid particle | glycerol 3-phosphate + palmitoleoyl-CoA(4-) -> coenzyme A + 1-acyl-sn-glycerol 3-phosphate (16:1) | lipid particle | 2.3.1.15, 2.3.1.42 | YBL011W [Candida_intermedia@Seq_3336] or YBL011W [Candida_intermedia@Seq_4643] | 22345606
1-acyl-sn-glycerol-3-phosphate acyltransferase (1-16:1, 2-18:1), lipid particle | oleoyl-CoA + 1-acyl-sn-glycerol 3-phosphate (16:1) -> coenzyme A + phosphatidate (1-16:1, 2-18:1) | lipid particle | 2.3.1.51, 3.1.1.3 | YDL052C [Candida_intermedia@Seq_465] or YKR089C [Candida_intermedia@Seq_2377] | 22345606
glycerol-3-phosphate acyltransferase (18:0), lipid particle | glycerol 3-phosphate + stearoyl-CoA -> coenzyme A + 1-acyl-sn-glycerol 3-phosphate (18:0) | lipid particle | 2.3.1.15, 2.3.1.42 | YBL011W [Candida_intermedia@Seq_3336] or YBL011W [Candida_intermedia@Seq_4643] | 22345606
1-acyl-sn-glycerol-3-phosphate acyltransferase (1-18:0, 2-18:1), lipid particle | oleoyl-CoA + 1-acyl-sn-glycerol 3-phosphate (18:0) -> coenzyme A + phosphatidate (1-18:0, 2-18:1) | lipid particle | 2.3.1.51, 3.1.1.3 | YDL052C [Candida_intermedia@Seq_465] or YKR089C [Candida_intermedia@Seq_2377] | 22345606
glycerol-3-phosphate acyltransferase (18:1), lipid particle | glycerol 3-phosphate + oleoyl-CoA -> coenzyme A + 1-acyl-sn-glycerol 3-phosphate (18:1) | lipid particle | 2.3.1.15, 2.3.1.42 | YBL011W [Candida_intermedia@Seq_3336] or YBL011W [Candida_intermedia@Seq_4643] | 22345606
1-acyl-sn-glycerol-3-phosphate acyltransferase (1-18:1, 2-18:1), lipid particle | oleoyl-CoA + 1-acyl-sn-glycerol 3-phosphate (18:1) -> coenzyme A + phosphatidate (1-18:1, 2-18:1) | lipid particle | 2.3.1.51, 3.1.1.3 | YDL052C [Candida_intermedia@Seq_465] or YKR089C [Candida_intermedia@Seq_2377] | 22345606
dihydroxyacetone phosphate acyltransferase (16:0), lipid particle | dihydroxyacetone phosphate + palmitoyl-CoA -> coenzyme A + acylglycerone phosphate (16:0) | lipid particle | 2.3.1.15, 2.3.1.42 | YBL011W [Candida_intermedia@Seq_3336] or YBL011W [Candida_intermedia@Seq_4643] | 22345606
dihydroxyacetone phosphate acyltransferase (16:1), lipid particle | dihydroxyacetone phosphate + palmitoleoyl-CoA(4-) -> coenzyme A + acylglycerone phosphate (16:1) | lipid particle | 2.3.1.15, 2.3.1.42 | YBL011W [Candida_intermedia@Seq_3336] or YBL011W [Candida_intermedia@Seq_4643] | 22345606
dihydroxyacetone phosphate acyltransferase (18:0), lipid particle | dihydroxyacetone phosphate + stearoyl-CoA -> coenzyme A + acylglycerone phosphate (18:0) | lipid particle | 2.3.1.15, 2.3.1.42 | YBL011W [Candida_intermedia@Seq_3336] or YBL011W [Candida_intermedia@Seq_4643] | 22345606
dihydroxyacetone phosphate acyltransferase (18:1), lipid particle | dihydroxyacetone phosphate + oleoyl-CoA -> coenzyme A + acylglycerone phosphate (18:1) | lipid particle | 2.3.1.15, 2.3.1.42 | YBL011W [Candida_intermedia@Seq_3336] or YBL011W [Candida_intermedia@Seq_4643] | 22345606
CDP-diacylglycerol synthase (1-16:0, 2-16:1), mitochondrial membrane | phosphatidate (1-16:0, 2-16:1) + CTP + H+ <-> diphosphate + CDP-diacylglycerol (1-16:0, 2-16:1) | mitochondrial membrane | 2.7.7.41 | YBR029C [Candida_intermedia@Seq_2170] | 22345606
CDP-diacylglycerol synthase (1-16:1, 2-16:1), mitochondrial membrane | CTP + H+ + phosphatidate (1-16:1, 2-16:1) <-> diphosphate + CDP-diacylglycerol (1-16:1, 2-16:1) | mitochondrial membrane | 2.7.7.41 | YBR029C [Candida_intermedia@Seq_2170] | 22345606
CDP-diacylglycerol synthase (1-18:0, 2-16:1), mitochondrial membrane | CTP + H+ + phosphatidate (1-18:0, 2-16:1) <-> diphosphate + CDP-diacylglycerol (1-18:0, 2-16:1) | mitochondrial membrane | 2.7.7.41 | YBR029C [Candida_intermedia@Seq_2170] | 22345606
CDP-diacylglycerol synthase (1-18:1, 2-16:1), mitochondrial membrane | CTP + H+ + phosphatidate (1-18:1, 2-16:1) <-> diphosphate + CDP-diacylglycerol (1-18:1, 2-16:1) | mitochondrial membrane | 2.7.7.41 | YBR029C [Candida_intermedia@Seq_2170] | 22345606
CDP-diacylglycerol synthase (1-16:0, 2-18:1), mitochondrial membrane | CTP + H+ + phosphatidate (1-16:0, 2-18:1) <-> diphosphate + CDP-diacylglycerol (1-16:0, 2-18:1) | mitochondrial membrane | 2.7.7.41 | YBR029C [Candida_intermedia@Seq_2170] | 22345606
CDP-diacylglycerol synthase (1-16:1, 2-18:1), mitochondrial membrane | CTP + H+ + phosphatidate (1-16:1, 2-18:1) <-> diphosphate + CDP-diacylglycerol (1-16:1, 2-18:1) | mitochondrial membrane | 2.7.7.41 | YBR029C [Candida_intermedia@Seq_2170] | 22345606
PS decarboxylase (1-16:0, 2-16:1), mitochondrial membrane | H+ + phosphatidyl-L-serine (1-16:0, 2-16:1) -> carbon dioxide + phosphatidylethanolamine (1-16:0, 2-16:1) | mitochondrial membrane | 4.1.1.65 | YNL169C [Candida_intermedia@Seq_2132] | 22345606
PS decarboxylase (1-16:1, 2-16:1), mitochondrial membrane | H+ + phosphatidyl-L-serine (1-16:1, 2-16:1) -> carbon dioxide + phosphatidylethanolamine (1-16:1, 2-16:1) | mitochondrial membrane | 4.1.1.65 | YNL169C [Candida_intermedia@Seq_2132] | 22345606
PS decarboxylase (1-18:0, 2-16:1), mitochondrial membrane | H+ + phosphatidyl-L-serine (1-18:0, 2-16:1) -> carbon dioxide + phosphatidylethanolamine (1-18:0, 2-16:1) | mitochondrial membrane | 4.1.1.65 | YNL169C [Candida_intermedia@Seq_2132] | 22345606
PS decarboxylase (1-18:1, 2-16:1), mitochondrial membrane | H+ + phosphatidyl-L-serine (1-18:1, 2-16:1) -> carbon dioxide + phosphatidylethanolamine (1-18:1, 2-16:1) | mitochondrial membrane | 4.1.1.65 | YNL169C [Candida_intermedia@Seq_2132] | 22345606
PS decarboxylase (1-16:0, 2-18:1), mitochondrial membrane | H+ + phosphatidyl-L-serine (1-16:0, 2-18:1) -> carbon dioxide + phosphatidylethanolamine (1-16:0, 2-18:1) | mitochondrial membrane | 4.1.1.65 | YNL169C [Candida_intermedia@Seq_2132] | 22345606
PS decarboxylase (1-16:1, 2-18:1), mitochondrial membrane | H+ + phosphatidyl-L-serine (1-16:1, 2-18:1) -> carbon dioxide + phosphatidylethanolamine (1-16:1, 2-18:1) | mitochondrial membrane | 4.1.1.65 | YNL169C [Candida_intermedia@Seq_2132] | 22345606
PS decarboxylase (1-18:0, 2-18:1), mitochondrial membrane | H+ + phosphatidyl-L-serine (1-18:0, 2-18:1) -> carbon dioxide + phosphatidylethanolamine (1-18:0, 2-18:1) | mitochondrial membrane | 4.1.1.65 | YNL169C [Candida_intermedia@Seq_2132] | 22345606
PS decarboxylase (1-18:1, 2-18:1), mitochondrial membrane | H+ + phosphatidyl-L-serine (1-18:1, 2-18:1) -> carbon dioxide + phosphatidylethanolamine (1-18:1, 2-18:1) | mitochondrial membrane | 4.1.1.65 | YNL169C [Candida_intermedia@Seq_2132] | 22345606
PS decarboxylase (1-16:0, 2-16:1), Golgi membrane | phosphatidyl-L-serine (1-16:0, 2-16:1) + H+ -> carbon dioxide + phosphatidylethanolamine (1-16:0, 2-16:1) | Golgi membrane | 4.1.1.65 | YGR170W [Candida_intermedia@Seq_2029] | 22345606
PS decarboxylase (1-16:1, 2-16:1), Golgi membrane | H+ + phosphatidyl-L-serine (1-16:1, 2-16:1) -> carbon dioxide + phosphatidylethanolamine (1-16:1, 2-16:1) | Golgi membrane | 4.1.1.65 | YGR170W [Candida_intermedia@Seq_2029] | 22345606
PS decarboxylase (1-18:0, 2-16:1), Golgi membrane | H+ + phosphatidyl-L-serine (1-18:0, 2-16:1) -> carbon dioxide + phosphatidylethanolamine (1-18:0, 2-16:1) | Golgi membrane | 4.1.1.65 | YGR170W [Candida_intermedia@Seq_2029] | 22345606
PS decarboxylase (1-18:1, 2-16:1), Golgi membrane | H+ + phosphatidyl-L-serine (1-18:1, 2-16:1) -> carbon dioxide + phosphatidylethanolamine (1-18:1, 2-16:1) | Golgi membrane | 4.1.1.65 | YGR170W [Candida_intermedia@Seq_2029] | 22345606
PS decarboxylase (1-16:0, 2-18:1), Golgi membrane | H+ + phosphatidyl-L-serine (1-16:0, 2-18:1) -> carbon dioxide + phosphatidylethanolamine (1-16:0, 2-18:1) | Golgi membrane | 4.1.1.65 | YGR170W [Candida_intermedia@Seq_2029] | 22345606
PS decarboxylase (1-16:1, 2-18:1), Golgi membrane | H+ + phosphatidyl-L-serine (1-16:1, 2-18:1) -> carbon dioxide + phosphatidylethanolamine (1-16:1, 2-18:1) | Golgi membrane | 4.1.1.65 | YGR170W [Candida_intermedia@Seq_2029] | 22345606
PS decarboxylase (1-18:0, 2-18:1), Golgi membrane | H+ + phosphatidyl-L-serine (1-18:0, 2-18:1) -> carbon dioxide + phosphatidylethanolamine (1-18:0, 2-18:1) | Golgi membrane | 4.1.1.65 | YGR170W [Candida_intermedia@Seq_2029] | 22345606
PS decarboxylase (1-18:1, 2-18:1), Golgi membrane | H+ + phosphatidyl-L-serine (1-18:1, 2-18:1) -> carbon dioxide + phosphatidylethanolamine (1-18:1, 2-18:1) | Golgi membrane | 4.1.1.65 | YGR170W [Candida_intermedia@Seq_2029] | 22345606
PS decarboxylase (1-16:0, 2-16:1), vacuolar membrane | phosphatidyl-L-serine (1-16:0, 2-16:1) + H+ -> carbon dioxide + phosphatidylethanolamine (1-16:0, 2-16:1) | vacuolar membrane | 4.1.1.65 | YGR170W [Candida_intermedia@Seq_2029] | 22345606
PS decarboxylase (1-16:1, 2-16:1), vacuolar membrane | H+ + phosphatidyl-L-serine (1-16:1, 2-16:1) -> carbon dioxide + phosphatidylethanolamine (1-16:1, 2-16:1) | vacuolar membrane | 4.1.1.65 | YGR170W [Candida_intermedia@Seq_2029] | 22345606
PS decarboxylase (1-18:0, 2-16:1), vacuolar membrane | H+ + phosphatidyl-L-serine (1-18:0, 2-16:1) -> carbon dioxide + phosphatidylethanolamine (1-18:0, 2-16:1) | vacuolar membrane | 4.1.1.65 | YGR170W [Candida_intermedia@Seq_2029] | 22345606
PS decarboxylase (1-18:1, 2-16:1), vacuolar membrane | H+ + phosphatidyl-L-serine (1-18:1, 2-16:1) -> carbon dioxide + phosphatidylethanolamine (1-18:1, 2-16:1) | vacuolar membrane | 4.1.1.65 | YGR170W [Candida_intermedia@Seq_2029] | 22345606

Subsystem: Biosynthesis of secondary metabolites